A KEGG organism pathway
Organism: Sordaria macrospora (Eukaryotes > Fungi > Ascomycetes > Sordariomycetes)
Genes are placed on KEGG's reference pathway by orthology. The organism may not use every step.

## Genes
SMAC_01690: uncharacterized protein [K11462]
SMAC_06531: uncharacterized protein [K10752]
SMAC_08740: uncharacterized protein [K06689; EC 2.3.2.23]
SMAC_01944: uncharacterized protein [K03094]
SMAC_02643: uncharacterized protein [K11838; EC 3.4.19.12]
SMAC_00700: uncharacterized protein [K03115]
SMAC_04262: uncharacterized protein [K03115]
SMAC_07427: uncharacterized protein [K11805]
SMAC_05250: uncharacterized protein [K14827]
SMAC_02965: uncharacterized protein [K14963]
SMAC_01503: uncharacterized protein [K06067; EC 3.5.1.98]

This pathway is Polycomb repressive complex - Sordaria macrospora.
KEGG pathway smp03083
Class: Genetic Information Processing > Chromosome
